Bacterial invasion of epithelial cells - Aotus nancymaae (Ma's night monkey)
KEGG pathway anan05100
Organism: Aotus nancymaae (Ma's night monkey) (Eukaryotes > Animals > Mammals > Primates)
Derived from the reference map by orthology, which does not show that the pathway is active here.
Class: Human Diseases > Infectious disease: bacterial

Many pathogenic bacteria can invade phagocytic and non-phagocytic cells and colonize them intracellularly, then become disseminated to other cells. Invasive bacteria induce their own uptake by non-phagocytic host cells (e.g. epithelial cells) using two mechanisms referred to as zipper model and trigger model. Listeria, Staphylococcus, Streptococcus, and Yersinia are examples of bacteria that enter using the zipper model. These bacteria express proteins on their surfaces that interact with cellular receptors, initiating signalling cascades that result in close apposition of the cellular membrane around the entering bacteria. Shigella and Salmonella are the examples of bacteria entering cells using the trigger model. These bacteria use type III secretion systems to inject protein effectors that interact with the actin cytoskeleton.

Interactions and regulation (reference wiring, genes placed by orthology)
- Key: -> activation, -| inhibition, => induced expression, =| repressed expression, --- binding, -+- dissociation, ..> indirect effect, -/- lost interaction, ... state change.
- CDH1 -> CTNNB1
- CTNNB1 is linked to CTNNA3 group (CTNNA3, CTNNA2, CTNNA1, 105733239 [CTNNA]) and ARHGAP10/105717873 [ARHGAP10] (relation type not given)
- CBL ubiquitinates MET
- MET phosphorylates GAB1
- GAB1 -> PIK3R3 group (PIK3R3, PIK3R2, PIK3R1, PIK3CB, PIK3CA, PIK3CD); CRK/CRKL
- PIK3R3 group -> CDC42/105706998 [CDC42]/105710938 [CDC42]
- CDC42/105706998 [CDC42]/105710938 [CDC42] -> WASL
- WASL -> ACTR2 group (ACTR2, ACTR3B, ACTR3, ARPC5, ARPC5L, ARPC4, ARPC3, ARPC1B, ARPC1A, ARPC2, 105729096 [ARPC5], 105732437 [ARPC5], 110567717 [ARPC5], 135268292 [ARPC5], 105713189 [ARPC3], 105730657 [ARPC3], 135268393 [ARPC3], 135270220 [ARPC3], 105705722 [ARPC1A_B])
- CRK/CRKL -> DOCK1
- DOCK1 -> RAC1
- RAC1 -> WASF1/WASF2
- WASF1/WASF2 -> ACTR2 group
- SRC -> HCLS1/CTTN; PTK2
- HCLS1/CTTN -> DNM3/DNM1/DNM2
- PTK2 -> BCAR1
- BCAR1 phosphorylates PXN
- FN1 -> ITGA5/ITGB1
- ITGA5/ITGB1 -> ILK
- ILK phosphorylates PXN
- ARHGEF26 -> RHOG
- RHOG -> ELMO1/ELMO2/ELMO3
- ELMO1/ELMO2/ELMO3 -> DOCK1

Genes
- PIK3CB (105716473): phosphatidylinositol 4,5-bisphosphate 3-kinase catalytic subunit beta isoform isoform X1 [K00922; EC 2.7.1.153]
- PIK3CA (105730820): phosphatidylinositol 4,5-bisphosphate 3-kinase catalytic subunit alpha isoform isoform X1 [K00922; EC 2.7.1.153]
- PIK3CD (105731758): phosphatidylinositol 4,5-bisphosphate 3-kinase catalytic subunit delta isoform isoform X1 [K00922; EC 2.7.1.153]
- DNM3 (105711639): (RefSeq) dynamin-3 isoform X1 [K01528; EC 3.6.5.5]
- DNM1 (105721156): (RefSeq) dynamin-1 isoform X1 [K01528; EC 3.6.5.5]
- CTNNB1 (105722553): catenin beta 1 [K02105]
- PIK3R3 (105705018): phosphatidylinositol 3-kinase regulatory subunit gamma isoform X1 [K02649]
- PIK3R2 (105711016): phosphatidylinositol 3-kinase regulatory subunit beta isoform X1 [K02649]
- PIK3R1 (105723946): phosphatidylinositol 3-kinase regulatory subunit alpha isoform X1 [K02649]
- RAC1 (105719418): (RefSeq) ras-related C3 botulinum toxin substrate 1 isoform X1 [K04392]
- 105706998: cell division control protein 42 homolog [K04393]
- CDC42 (105708566): (RefSeq) cell division control protein 42 homolog isoform X2 [K04393]
- 105710938: cell division control protein 42 homolog [K04393]
- CRK (105714391): C-crk adapter molecule crk [K04438]
- CRKL (105726923): C-crk adapter molecule crk [K04438]
- 105716793: transforming protein RhoA [K04513]
- RHOA (105727691): (RefSeq) transforming protein RhoA [K04513]
- CLTA (105724613): (RefSeq) clathrin light chain A isoform X1 [K04644]
- 105730771: clathrin light chain A-like isoform X1 [K04644]
- 135268632: clathrin light chain A-like isoform X1 [K04644]
- CLTB (105726812): (RefSeq) clathrin light chain B isoform X1 [K04645]
- CLTCL1 (105712128): (RefSeq) clathrin heavy chain 2 isoform X2 [K04646]
- CLTC (105712424): (RefSeq) clathrin heavy chain 1 isoform X1 [K04646]
- CBL (105729511): (RefSeq) E3 ubiquitin-protein ligase CBL isoform X1 [K04707; EC 2.3.2.27]
- MET (105720430): proto-oncogene tyrosine-protein kinase Met [K05099; EC 2.7.10.1]
- CDH1 (105706725): cadherin 1, type 1, E-cadherin [K05689]
- CTNNA3 (105716683): catenin alpha [K05691]
- CTNNA2 (105717120): catenin alpha [K05691]
- CTNNA1 (105733199): catenin alpha [K05691]
- 105733239: catenin alpha [K05691]
- VCL (105722598): vinculin [K05700]
- SRC (105719155): proto-oncogene tyrosine-protein kinase Src isoform X1 [K05704; EC 2.7.10.2]
- FN1 (105712707): (RefSeq) fibronectin isoform X1 [K05717]
- ITGB1 (105712545): (RefSeq) integrin beta-1 isoform X1 [K05719]
- PTK2 (105723282): focal adhesion kinase 1 [K05725; EC 2.7.10.2]
- BCAR1 (105706748): breast cancer anti-estrogen resistance 1 [K05726]
- WASF2 (105708425): WAS protein family, member 2 [K05748]
- WASF1 (105707464): WAS protein family, member 1 [K05753]
- ARPC5 (105711593): (RefSeq) actin-related protein 2/3 complex subunit 5 isoform X1 [K05754]
- ARPC5L (105721044): (RefSeq) actin-related protein 2/3 complex subunit 5-like protein [K05754]
- 105729096: actin-related protein 2/3 complex subunit 5-like protein [K05754]
- 105732437: actin-related protein 2/3 complex subunit 5-like protein [K05754]
- 110567717: actin-related protein 2/3 complex subunit 5-like protein [K05754]
- 135268292: actin-related protein 2/3 complex subunit 5-like protein [K05754]
- ARPC4 (105730434): (RefSeq) actin-related protein 2/3 complex subunit 4 isoform X1 [K05755]
- 105713189: actin-related protein 2/3 complex subunit 3-like [K05756]
- ARPC3 (105728624): (RefSeq) actin-related protein 2/3 complex subunit 3 isoform X1 [K05756]
- 105730657: actin-related protein 2/3 complex subunit 3-like [K05756]
- 135268393: actin-related protein 2/3 complex subunit 3-like [K05756]
- 135270220: actin-related protein 2/3 complex subunit 3-like [K05756]
- 105705722: LOW QUALITY PROTEIN: actin-related protein 2/3 complex subunit 1B-like [K05757]
- ARPC1B (105719404): (RefSeq) actin-related protein 2/3 complex subunit 1B isoform X1 [K05757]
- ARPC1A (105719441): (RefSeq) actin-related protein 2/3 complex subunit 1A [K05757]
- ARPC2 (105712762): (RefSeq) actin-related protein 2/3 complex subunit 2 [K05758]
- PXN (105728551): paxillin [K05760]
- HCLS1 (105707738): (RefSeq) hematopoietic lineage cell-specific protein [K06106]
- CTTN (105717656): (RefSeq) src substrate cortactin isoform X1 [K06106]
- ILK (105720313): integrin-linked kinase [K06272; EC 2.7.11.1]
- CAV1 (105720432): (RefSeq) caveolin-1 isoform X1 [K06278]
- SHC1 (105733700): SHC-transforming protein 1 [K06279]
- ITGA5 (105715900): integrin alpha 5 [K06484]
- RHOG (105720369): Ras homolog gene family, member G [K07863]
- GAB1 (105718330): GRB2-associated-binding protein 1 [K09593]
- ELMO1 (105723337): engulfment and cell motility protein 1 [K12366]
- CAV2 (105720433): (RefSeq) caveolin-2 isoform X1 [K12958]
- CAV3 (105730113): (RefSeq) caveolin-3 [K12959]
- DOCK1 (105725212): (RefSeq) dedicator of cytokinesis protein 1 isoform X1 [K13708]
- MAD2L2 (105731793): mitotic spindle assembly checkpoint protein MAD2B [K13728]
- 105717873: LOW QUALITY PROTEIN: rho GTPase-activating protein 10-like [K13736]
- ARHGAP10 (105729344): (RefSeq) rho GTPase-activating protein 10 isoform X1 [K13736]
- SEPTIN1 (105725470): septin 1 [K13737]
- CD2AP (105709617): (RefSeq) CD2-associated protein [K13738]
- ARHGEF26 (105706623): (RefSeq) rho guanine nucleotide exchange factor 26 [K13744]
- SEPTIN12 (105714351): septin 3/9/12 [K16938]
- SEPTIN9 (105718074): septin 3/9/12 [K16938]
- SEPTIN3 (105733992): septin 3/9/12 [K16938]
- SEPTIN8 (105711060): septin 6/8/11 [K16939]
- SEPTIN11 (105713287): septin 6/8/11 [K16939]
- SEPTIN6 (105733372): septin 6/8/11 [K16939]
- SEPTIN2 (105725856): (RefSeq) septin-2 [K16942]
- ACTR2 (105734408): (RefSeq) actin-related protein 2 isoform X1 [K17260]
- SHC2 (105706187): SHC-transforming protein 2 [K17447]
- SHC3 (105724608): SHC-transforming protein 3 [K17448]
- SHC4 (105710105): SHC-transforming protein 4 [K17449]
- ACTR3B (105710395): (RefSeq) actin-related protein 3B isoform X2 [K18584]
- ACTR3 (105728157): (RefSeq) actin-related protein 3 [K18584]
- ELMO2 (105727481): engulfment and cell motility protein 2 [K18985]
- ELMO3 (105728001): engulfment and cell motility protein 3 [K19241]
- DNM2 (105705953): (RefSeq) dynamin-2 isoform X1 [K23484; EC 3.6.5.5]
- WASL (105732040): (RefSeq) actin nucleation-promoting factor WASL [K23612]
